# One carbon pool by folate - Mycteria americana (wood stork)
KEGG pathway mame00670
Organism: Mycteria americana (wood stork) (Eukaryotes > Animals > Birds > other Neoaves)
Genes are placed on KEGG's reference pathway by orthology. The organism may not use every step.
Only part of this genome's gene assignments is listed here.
Class: Metabolism > Metabolism of cofactors and vitamins

Methionine degradation (module M00035, complete in this genome):
Step 1: L-Methionine => S-Adenosyl-L-methionine. Orthophosphate + Diphosphate + S-Adenosyl-L-methionine <=> ATP + L-Methionine + H2O (R00177, EC 2.5.1.6). Catalysed by S-adenosylmethionine synthetase: MAT1A (142411370), MAT2B (142413616), MAT2A (142420162), 142421776.
Step 2: S-Adenosyl-L-methionine => S-Adenosyl-L-homocysteine. S-Adenosyl-L-methionine + DNA cytosine <=> S-Adenosyl-L-homocysteine + 5-Methylcytosine in DNA (R04858, EC 2.1.1.37). Catalysed by DNA (cytosine-5)-methyltransferase 1: DNMT1 (142421331); DNA (cytosine-5)-methyltransferase 3: DNMT3A (142407890).
Step 3: S-Adenosyl-L-homocysteine => L-Homocysteine. S-Adenosyl-L-homocysteine + H2O <=> Adenosine + L-Homocysteine (R00192, EC 3.13.2.1). Catalysed by adenosylhomocysteinase: AHCYL2 (142414227), AHCY (142416936), AHCYL1 (142419025).
Step 4: L-Serine + L-Homocysteine => L-Cystathionine. L-Serine + L-Homocysteine <=> L-Cystathionine + H2O (R01290, EC 4.2.1.22). Catalysed by cystathionine beta-synthase: 142418020.

Betaine biosynthesis, choline => betaine (module M00555, complete in this genome):
Step 1: Choline => Betaine aldehyde. Choline + Acceptor <=> Betaine aldehyde + Reduced acceptor (R01025, EC 1.1.99.1). Catalysed by choline dehydrogenase: CHDH (142415562).
Step 2: Betaine aldehyde => Betaine. Betaine aldehyde + NAD+ + H2O <=> Betaine + NADH + 2 H+ (R02565, EC 1.2.1.8). Catalysed by aldehyde dehydrogenase family 7 member A1: ALDH7A1 (142421913). Alternatively: Betaine aldehyde + NADP+ + H2O <=> Betaine + NADPH + 2 H+ (R02566, EC 1.2.1.8). Catalysed by aldehyde dehydrogenase family 7 member A1: ALDH7A1.

Betaine metabolism, animals, betaine => glycine (module M00974, complete in this genome):
Step 1: Betaine => N,N-Dimethylglycine. Betaine + L-Homocysteine <=> N,N-Dimethylglycine + L-Methionine (R02821, EC 2.1.1.5). Catalysed by betaine-homocysteine S-methyltransferase: 142402790.
Step 2: N,N-Dimethylglycine => Sarcosine. N,N-Dimethylglycine + Tetrahydrofolate + Electron-transferring flavoprotein <=> Sarcosine + 5,10-Methylenetetrahydrofolate + Reduced electron-transferring flavoprotein (R01565, EC 1.5.8.4). Catalysed by dimethylglycine dehydrogenase: DMGDH (142402708).
Step 3: Sarcosine => Glycine. Sarcosine + Tetrahydrofolate + Electron-transferring flavoprotein <=> Glycine + 5,10-Methylenetetrahydrofolate + Reduced electron-transferring flavoprotein (R00611, EC 1.5.8.3). Catalysed by sarcosine dehydrogenase: SARDH (142418225).

C1-unit interconversion, eukaryotes (module M00141, partly present):
Step 1: Tetrahydrofolate <=> 5,10-Methylenetetrahydrofolate. 5,10-Methylenetetrahydrofolate + Glycine + H2O <=> Tetrahydrofolate + L-Serine (R00945, EC 2.1.2.1). Catalysed by glycine hydroxymethyltransferase: SHMT1 (142416223), SHMT2 (142421071).
Step 2: 5,10-Methylenetetrahydrofolate <=> 5,10-Methenyltetrahydrofolate. Reaction R01220 or R01218.
Step 3: 5,10-Methenyltetrahydrofolate <=> 10-Formyltetrahydrofolate. Reaction R01655.
Step 4: 10-Formyltetrahydrofolate <=> Tetrahydrofolate. Tetrahydrofolate + Formate + ATP <=> ADP + Orthophosphate + 10-Formyltetrahydrofolate (R00943, EC 6.3.4.3). Catalysed by monofunctional C1-tetrahydrofolate synthase, mitochondrial: 142408456.

Further reactions:
- 5-Methyltetrahydrofolate <=> Tetrahydrofolate. 5-Methyltetrahydrofolate + L-Homocysteine <=> Tetrahydrofolate + L-Methionine (R00946, EC 2.1.1.13). Catalysed by 5-methyltetrahydrofolate--homocysteine methyltransferase: MTR (142407010).
- Tetrahydrofolate <=> 5,10-Methylenetetrahydrofolate. [Protein]-S8-aminomethyldihydrolipoyllysine + Tetrahydrofolate <=> Dihydrolipoylprotein + 5,10-Methylenetetrahydrofolate + Ammonia (R04125, EC 2.1.2.10). Catalysed by glycine cleavage system T protein (aminomethyltransferase): AMT (142415423).
- 5,10-Methylenetetrahydrofolate => 5-Methyltetrahydrofolate. 5-Methyltetrahydrofolate + NADP+ <=> 5,10-Methylenetetrahydrofolate + NADPH + H+ (R01224, EC 1.5.1.53). Catalysed by methylenetetrahydrofolate reductase (NADPH): MTHFR (142418620).
- Dihydrofolate <=> Tetrahydrofolate. Tetrahydrofolate + NAD+ <=> Dihydrofolate + NADH + H+ (R00936, EC 1.5.1.3). Catalysed by dihydrofolate reductase: DHFR (142421660).
- Dihydrofolate <=> Tetrahydrofolate. Tetrahydrofolate + NADP+ <=> Dihydrofolate + NADPH + H+ (R00939, EC 1.5.1.3). Catalysed by dihydrofolate reductase: DHFR.
- 5,10-Methenyltetrahydrofolate => Folinic acid. Folinic acid <=> 5,10-Methenyltetrahydrofolate + H2O (R02300, EC 2.1.2.10). Catalysed by glycine cleavage system T protein (aminomethyltransferase): AMT.
- Folinic acid => 5,10-Methenyltetrahydrofolate. ATP + Folinic acid + H+ <=> ADP + Orthophosphate + 5,10-Methenyltetrahydrofolate (R02301, EC 6.3.3.2). Catalysed by 5-formyltetrahydrofolate cyclo-ligase: MTHFS (142411768).
- 5,10-Methenyltetrahydrofolate <=> 5-Formiminotetrahydrofolate. 5-Formiminotetrahydrofolate + H+ <=> 5,10-Methenyltetrahydrofolate + Ammonia (R02302, EC 4.3.1.4). Catalysed by glutamate formiminotransferase / formiminotetrahydrofolate cyclodeaminase: FTCD (142414715).
- 5-Formiminotetrahydrofolate <=> Tetrahydrofolate. 5-Formiminotetrahydrofolate + L-Glutamate <=> Tetrahydrofolate + N-Formimino-L-glutamate (R02287, EC 2.1.2.5). Catalysed by glutamate formiminotransferase / formiminotetrahydrofolate cyclodeaminase: FTCD.
- 5,10-Methenyltetrahydrofolate => Tetrahydrofolate. 5'-Phosphoribosylglycinamide + 5,10-Methenyltetrahydrofolate + H2O <=> 5'-Phosphoribosyl-N-formylglycinamide + Tetrahydrofolate (R04326, EC 2.1.2.2). Catalysed by phosphoribosylamine--glycine ligase / phosphoribosylglycinamide formyltransferase / phosphoribosylformylglycinamidine cyclo-ligase: 142417249, GART (142417260).
- Folinic acid => Tetrahydrofolate. Folinic acid + L-Glutamate <=> Tetrahydrofolate + N-Formyl-L-glutamate (R03189, EC 2.1.2.5). Catalysed by glutamate formiminotransferase / formiminotetrahydrofolate cyclodeaminase: FTCD.
- 10-Formyltetrahydrofolate => Tetrahydrofolate. 10-Formyltetrahydrofolate + NADP+ + H2O <=> Tetrahydrofolate + CO2 + NADPH + H+ (R00941, EC 1.5.1.6). Catalysed by formyltetrahydrofolate dehydrogenase: ALDH1L2 (142410209).
- 10-Formyltetrahydrofolate <=> Tetrahydrofolate. 10-Formyltetrahydrofolate + 5'-Phosphoribosylglycinamide <=> Tetrahydrofolate + 5'-Phosphoribosyl-N-formylglycinamide (R04325, EC 2.1.2.2). Catalysed by phosphoribosylamine--glycine ligase / phosphoribosylglycinamide formyltransferase / phosphoribosylformylglycinamidine cyclo-ligase: 142417249, GART.
- 10-Formyltetrahydrofolate <=> Tetrahydrofolate. 10-Formyltetrahydrofolate + 1-(5'-Phosphoribosyl)-5-amino-4-imidazolecarboxamide <=> Tetrahydrofolate + 1-(5'-Phosphoribosyl)-5-formamido-4-imidazolecarboxamide (R04560, EC 2.1.2.3). Catalysed by phosphoribosylaminoimidazolecarboxamide formyltransferase / IMP cyclohydrolase: ATIC (142414264).
- Glycine + S-Adenosyl-L-methionine => Sarcosine + S-Adenosyl-L-homocysteine. S-Adenosyl-L-methionine + Glycine <=> S-Adenosyl-L-homocysteine + Sarcosine (R00367, EC 2.1.1.20). Catalysed by glycine N-methyltransferase: GNMT (142407318).
- Folate => Tetrahydrofolate. Tetrahydrofolate + 2 NAD+ <=> Folate + 2 NADH + 2 H+ (R00937, EC 1.5.1.3). Catalysed by dihydrofolate reductase: DHFR.
- Folate => Tetrahydrofolate. Tetrahydrofolate + 2 NADP+ <=> Folate + 2 NADPH + 2 H+ (R00940, EC 1.5.1.3). Catalysed by dihydrofolate reductase: DHFR.
- Folate <=> Dihydrofolate. Dihydrofolate + NAD+ <=> Folate + NADH + H+ (R02235, EC 1.5.1.3). Catalysed by dihydrofolate reductase: DHFR.
- Folate <=> Dihydrofolate. Dihydrofolate + NADP+ <=> Folate + NADPH + H+ (R02236, EC 1.5.1.3). Catalysed by dihydrofolate reductase: DHFR.

Other genes on the map:
- GLDC (142421939): glycine cleavage system P protein (glycine dehydrogenase) [K00281; EC 1.4.4.2]
- DLD (142404965): dihydrolipoyl dehydrogenase [K00382; EC 1.8.1.4]
- GCSH (142414040): glycine cleavage system H protein [K02437]

Modules complete in this genome:
- Methionine degradation (M00035)
- Betaine biosynthesis, choline => betaine (M00555)
- Glycine cleavage system (M00621)
- Betaine metabolism, animals, betaine => glycine (M00974)
